Gluconeogenesis in Microbulbifer donghaiensis

Class: Carbohydrate biosynthesis. Proteins placed by automatic annotation (unreviewed entries).

Member: pyruvate, water dikinase (EC 2.7.9.2). Genes: SAMN04487965_0209 (A0A1M4UN51), SAMN04487965_0326 (A0A1M4V532)
  pyruvate + ATP + H2O = phosphoenolpyruvate + AMP + phosphate + 2 H(+) [RHEA:11364]
Member: glucose-6-phosphate isomerase (EC 5.3.1.9). Genes: pgi (SAMN04487965_1176, A0A1M4Y775), pgi (SAMN04487965_2179, A0A1M5CFL1)
  alpha-D-glucose 6-phosphate = beta-D-fructose 6-phosphate [RHEA:11816]
Member: triose-phosphate isomerase (EC 5.3.1.1). Genes: tpiA (SAMN04487965_1378, A0A1M4YY12)
  D-glyceraldehyde 3-phosphate = dihydroxyacetone phosphate [RHEA:18585]
Member: phosphoenolpyruvate carboxykinase (ATP) (EC 4.1.1.49). Genes: pckA (SAMN04487965_1742, A0A1M5A415)
  oxaloacetate + ATP = phosphoenolpyruvate + ADP + CO2 [RHEA:18617]
